A KEGG organism pathway
Organism: Brachyspira hyodysenteriae ATCC 27164 (Prokaryotes > Bacteria > Spirochaetota > Brachyspira)
The steps and any description are KEGG's general ones. This genome's genes are matched to them by orthology.

[Reactions]
  Propanoyl-CoA <=> Propenoyl-CoA. Electron-transferring flavoprotein + Propanoyl-CoA <=> Reduced electron-transferring flavoprotein + Propenoyl-CoA (R04432, EC 1.3.8.1). Catalysed by butyryl-CoA dehydrogenase: BHYOB78_06580.
  beta-Alanine => Pantothenate. ATP + (R)-Pantoate + beta-Alanine <=> AMP + Diphosphate + Pantothenate (R02473, EC 6.3.2.1). Catalysed by pantoate--beta-alanine ligase: BHYOB78_05245.
  L-Aspartate => beta-Alanine. L-Aspartate <=> beta-Alanine + CO2 (R00489, EC 4.1.1.11). Catalysed by aspartate 1-decarboxylase: BHYOB78_10910.
  5,6-Dihydrouracil <=> 3-Ureidopropionate. 5,6-Dihydrouracil + H2O <=> 3-Ureidopropionate (R02269, EC 3.5.2.2). Catalysed by dihydropyrimidinase: BHYOB78_02615.
  3-Aminopropanal => beta-Alanine. 3-Aminopropanal + NAD+ + H2O <=> beta-Alanine + NADH + H+ (R00904, EC 1.2.1.3). Catalysed by aldehyde dehydrogenase (NAD+): BHYOB78_00175.
  4-Aminobutyraldehyde => 4-Aminobutanoate. 4-Aminobutyraldehyde + NAD+ + H2O <=> 4-Aminobutanoate + NADH + H+ (R02549, EC 1.2.1.3). Catalysed by aldehyde dehydrogenase (NAD+): BHYOB78_00175.

The pathway described above: beta-Alanine metabolism - Brachyspira hyodysenteriae ATCC 27164
KEGG pathway bhd00410
Class: Metabolism > Metabolism of other amino acids
